L-rhamnose degradation in Geofilum rubicundum JCM 15548

Class: Carbohydrate degradation. Proteins placed by automatic annotation (unreviewed entries).

Sub-pathway: glycerone phosphate from L-rhamnose
Step 1 of 3: L-rhamnose isomerase (EC 5.3.1.14). Genes: rhaA (JCM15548_11616, A0A0E9LW23)
  L-rhamnopyranose = L-rhamnulose [RHEA:23160]
